One subsystem of EMBL GEMs Aeribacillus pallidus 8m3, a genome-scale metabolic model of Aeribacillus pallidus 8m3: 3 reactions and 3 genes.
The model file names no subsystems; reactions are grouped by the subsystem or pathway that their identifiers have in BiGG, VMH, KEGG or MetaCyc, so a group may be only a fragment of its pathway.

- L-alanine-L-glutamate + H2O => L-Alanine + L-Glutamate in the cytosol. L-alanyl-gamma-L-glutamate peptidase (EC 3.4.13.18), encoded by WP_063388143.1.
- Two linked disacharide tetrapeptide murein units (uncrosslinked, middle of chain) => 2 N-Acetyl-D-glucosamine(anhydrous)N-Acetylmuramyl-tetrapeptide in the periplasm. Murein lytic transglycosylase (murein4p4p) (periplasm), encoded by WP_063388676.1 or WP_082830278.1.
- N-Acetyl-D-glucosamine(anhydrous)N-Acetylmuramyl-tetrapeptide + H2O => L-alanine-D-glutamate-meso-2,6-diaminoheptanedioate-D-alanine + N-Acetyl-D-glucosamine(anhydrous)N-Acetylmuramic acid in the periplasm. N-Acetyl-D-glucosamine(anhydrous)N-Acetylmuramyl-tetrapeptide amidase (periplasm), no gene assigned.

Subsystem: Murein Recycling